Vesicle trafficking > endocytic trafficking > ESCRT-mediated sorting > ESCRT-III complex > component VPS2/CHMP2
Magnolia biondii, MapMan bin assignment (PLAZA 5.0)

Identifier: 22.4.1.3.3
Parent bin: Vesicle trafficking > endocytic trafficking > ESCRT-mediated sorting > ESCRT-III complex

Genes assigned to this bin (4):
- MBI05_g06550_MAGBIO
- MBI09_g03018_MAGBIO
- MBI14_g25102_MAGBIO
- MBI18_g28209_MAGBIO
